Pathway: Glycosphingolipid biosynthesis - ganglio series - Aspergillus clavatus
KEGG pathway act00604
Organism: Aspergillus clavatus (Eukaryotes > Fungi > Ascomycetes > Eurotiomycetes)
The steps and any description are KEGG's general ones. This genome's genes are matched to them by orthology.
Class: Metabolism > Glycan biosynthesis and metabolism

[Reactions]
* GM2 => GM3. GM2 + H2O <=> GM3 + N-Acetyl-D-galactosamine (R06004, EC 3.2.1.52). Catalysed by hexosaminidase: ACLA_058420, ACLA_094010.

[Other genes on the map]
* ACLA_035220: SD08430p [K03372; EC 2.3.1.-]
